Dimethylallyl diphosphate biosynthesis in Cyanoderma ruficeps

Class: Isoprenoid biosynthesis. Proteins placed by automatic annotation (unreviewed entries).

Sub-pathway: dimethylallyl diphosphate from isopentenyl diphosphate
Step 1 of 1: isopentenyl-diphosphate Delta-isomerase (EC 5.3.3.2). Genes: ENSCRFG00000015962.1 (A0A8C3RKU7)
  isopentenyl diphosphate = dimethylallyl diphosphate [RHEA:23284]
